Organism: Pseudovirgaria hyperparasitica. Proteins placed by automatic annotation (unreviewed entries).

Other members. Genes: EJ05DRAFT_436031 (A0A6A6WBD3)

Pathway: iron-sulfur cluster biosynthesis (cofactor biosynthesis) in Pseudovirgaria hyperparasitica.
